A KEGG organism pathway
Organism: Pseudomonas khavaziana (Prokaryotes > Bacteria > other Gammaproteobacteria > Pseudomonas)
The steps and any description are KEGG's general ones. This genome's genes are matched to them by orthology.
Only part of this genome's gene assignments is listed here.

## Reaction sequence 1 (genes listed for only part of it)
1) L-Arginine => N2-Succinyl-L-arginine. Succinyl-CoA + L-Arginine <=> CoA + N2-Succinyl-L-arginine (R00832, EC 2.3.1.109). Catalysed by arginine N-succinyltransferase: astA (QYQ93_22365), aruF (QYQ93_22370).
2) N2-Succinyl-L-arginine => N2-Succinyl-L-ornithine. N2-Succinyl-L-arginine + 2 H2O <=> N2-Succinyl-L-ornithine + CO2 + 2 Ammonia (R04189, EC 3.5.3.23). Catalysed by succinylarginine dihydrolase: astB (QYQ93_22355).
3) N2-Succinyl-L-ornithine => N-Succinyl-L-glutamate 5-semialdehyde. Reaction R04217.
4) N-Succinyl-L-glutamate 5-semialdehyde => N-Succinyl-L-glutamate. N-Succinyl-L-glutamate 5-semialdehyde + NAD+ + H2O <=> N-Succinyl-L-glutamate + NADH + H+ (R05049, EC 1.2.1.71). Catalysed by succinylglutamic semialdehyde dehydrogenase: astD (QYQ93_22360).
5) N-Succinyl-L-glutamate => L-Glutamate. N-Succinyl-L-glutamate + H2O <=> L-Glutamate + Succinate (R00411, EC 3.5.1.96). Catalysed by succinylglutamate desuccinylase: astE (QYQ93_22345).

## Reaction sequence 2 (genes listed for only part of it)
1) L-Glutamate => L-Glutamyl 5-phosphate. ATP + L-Glutamate <=> ADP + L-Glutamyl 5-phosphate (R00239, EC 2.7.2.11). Catalysed by glutamate 5-kinase: proB (QYQ93_24280).
2) L-Glutamyl 5-phosphate => L-Glutamate 5-semialdehyde. Reaction R03313.
3) L-Glutamate 5-semialdehyde <=> (S)-1-Pyrroline-5-carboxylate. L-Glutamate 5-semialdehyde <=> (S)-1-Pyrroline-5-carboxylate + H2O (R03314). Non-enzymatic.
4) (S)-1-Pyrroline-5-carboxylate <=> L-Proline. L-Proline + NADP+ <=> (S)-1-Pyrroline-5-carboxylate + NADPH + H+ (R01251, EC 1.5.1.2). Catalysed by pyrroline-5-carboxylate reductase: proC (QYQ93_27480).

## Reaction sequence 3
1) L-Proline => (S)-1-Pyrroline-5-carboxylate. L-Proline + Quinone <=> (S)-1-Pyrroline-5-carboxylate + Hydroquinone (R01253, EC 1.5.5.2). Catalysed by RHH-type transcriptional regulator, proline utilization regulon repressor / proline dehydrogenase / delta 1-pyrroline-5-carboxylate dehydrogenase: putA (QYQ93_03160).
2) (S)-1-Pyrroline-5-carboxylate <=> L-Glutamate 5-semialdehyde. L-Glutamate 5-semialdehyde <=> (S)-1-Pyrroline-5-carboxylate + H2O (R03314). Non-enzymatic.
3) L-Glutamate 5-semialdehyde => L-Glutamate. L-Glutamate 5-semialdehyde + NADP+ + H2O <=> L-Glutamate + NADPH + H+ (R13148, EC 1.2.1.88). Catalysed by RHH-type transcriptional regulator, proline utilization regulon repressor / proline dehydrogenase / delta 1-pyrroline-5-carboxylate dehydrogenase: putA.

## Further reactions
* L-Arginine => Agmatine. L-Arginine <=> Agmatine + CO2 (R00566, EC 4.1.1.19). Catalysed by arginine decarboxylase: speA (QYQ93_04000).
* (S)-1-Pyrroline-5-carboxylate <=> L-Proline. L-Proline + NAD+ <=> (S)-1-Pyrroline-5-carboxylate + NADH + H+ (R01248, EC 1.5.1.2). Catalysed by pyrroline-5-carboxylate reductase: proC.
* 4-Guanidinobutanamide => 4-Guanidinobutanoate. 4-Guanidinobutanamide + H2O <=> 4-Guanidinobutanoate + Ammonia (R03180, EC 3.5.1.4). Catalysed by amidase: QYQ93_16155.
* 4-Guanidinobutanoate <=> 4-Aminobutanoate. 4-Guanidinobutanoate + H2O <=> 4-Aminobutanoate + Urea (R01990, EC 3.5.3.7). Catalysed by guanidinobutyrase: speB (QYQ93_21015).
* Agmatine => N-Carbamoylputrescine. Agmatine + H2O <=> N-Carbamoylputrescine + Ammonia (R01416, EC 3.5.3.12). Catalysed by agmatine deiminase: aguA (QYQ93_02385).
* Creatinine <=> Creatine. Creatinine + H2O <=> Creatine (R01884, EC 3.5.2.10). Catalysed by creatinine amidohydrolase: QYQ93_12635.
* Creatinine => N-Methylhydantoin. Creatinine + H2O <=> N-Methylhydantoin + Ammonia (R02922, EC 3.5.4.21). Catalysed by cytosine/creatinine deaminase: codA (QYQ93_10665).
* L-Glutamate 5-semialdehyde => L-Glutamate. L-Glutamate 5-semialdehyde + NAD+ + H2O <=> L-Glutamate + NADH + H+ (R00245, EC 1.2.1.88). Catalysed by RHH-type transcriptional regulator, proline utilization regulon repressor / proline dehydrogenase / delta 1-pyrroline-5-carboxylate dehydrogenase: putA.
* (S)-1-Pyrroline-5-carboxylate => L-Glutamate. (S)-1-Pyrroline-5-carboxylate + NAD+ + 2 H2O <=> L-Glutamate + NADH + H+ (R00707, EC 1.2.1.88). Catalysed by RHH-type transcriptional regulator, proline utilization regulon repressor / proline dehydrogenase / delta 1-pyrroline-5-carboxylate dehydrogenase: putA.
* L-1-Pyrroline-3-hydroxy-5-carboxylate => Hydroxyproline. Hydroxyproline + NAD+ <=> L-1-Pyrroline-3-hydroxy-5-carboxylate + NADH + H+ (R03291, EC 1.5.1.2). Catalysed by pyrroline-5-carboxylate reductase: proC.
* L-1-Pyrroline-3-hydroxy-5-carboxylate => Hydroxyproline. Hydroxyproline + NADP+ <=> L-1-Pyrroline-3-hydroxy-5-carboxylate + NADPH + H+ (R03293, EC 1.5.1.2). Catalysed by pyrroline-5-carboxylate reductase: proC.
* L-4-Hydroxyglutamate semialdehyde => L-erythro-4-Hydroxyglutamate. L-erythro-4-Hydroxyglutamate + NADH + H+ <=> L-4-Hydroxyglutamate semialdehyde + NAD+ + H2O (R05051, EC 1.2.1.88). Catalysed by RHH-type transcriptional regulator, proline utilization regulon repressor / proline dehydrogenase / delta 1-pyrroline-5-carboxylate dehydrogenase: putA.
* L-1-Pyrroline-3-hydroxy-5-carboxylate => L-erythro-4-Hydroxyglutamate. L-1-Pyrroline-3-hydroxy-5-carboxylate + NAD+ + 2 H2O <=> L-erythro-4-Hydroxyglutamate + NADH + H+ (R04444, EC 1.2.1.88). Catalysed by RHH-type transcriptional regulator, proline utilization regulon repressor / proline dehydrogenase / delta 1-pyrroline-5-carboxylate dehydrogenase: putA.
* L-1-Pyrroline-3-hydroxy-5-carboxylate => L-erythro-4-Hydroxyglutamate. L-1-Pyrroline-3-hydroxy-5-carboxylate + NADP+ + 2 H2O <=> L-erythro-4-Hydroxyglutamate + NADPH + H+ (R04445, EC 1.2.1.88). Catalysed by RHH-type transcriptional regulator, proline utilization regulon repressor / proline dehydrogenase / delta 1-pyrroline-5-carboxylate dehydrogenase: putA.

Name of this pathway: Arginine and proline metabolism - Pseudomonas khavaziana
KEGG pathway pkv00330
Class: Metabolism > Amino acid metabolism

## Modules complete in this genome
* Proline biosynthesis, glutamate => proline (M00015)
* Arginine succinyltransferase pathway, arginine => glutamate (M00879)
* Proline degradation, proline => glutamate (M00970)
